Organism: Nothocercus julius. Proteins placed by automatic annotation (unreviewed entries).

Member: NAD(P)H oxidase (H2O2-forming) (EC 1.6.3.1). Genes: Duox2 (NOTJUL_R09065, A0A7K7WIY1)
  NADPH + O2 + H(+) = H2O2 + NADP(+) [RHEA:11260]
  NADH + O2 + H(+) = H2O2 + NAD(+) [RHEA:11264]
Member: iodide peroxidase (EC 1.11.1.8). Genes: Tpo (NOTJUL_R08121, A0A7K7WEL2)
  2 [thyroglobulin]-3,5-diiodo-L-tyrosine + H2O2 = [thyroglobulin]-L-thyroxine + [thyroglobulin]-dehydroalanine + 2 H2O [RHEA:48964]
  2 iodide + H2O2 + 2 H(+) = diiodine + 2 H2O [RHEA:23336]
  [thyroglobulin]-3-iodo-L-tyrosine + iodide + H2O2 + H(+) = [thyroglobulin]-3,5-diiodo-L-tyrosine + 2 H2O [RHEA:48960]
  [thyroglobulin]-3-iodo-L-tyrosine + [thyroglobulin]-3,5-diiodo-L-tyrosine + H2O2 = [thyroglobulin]-3,3',5-triiodo-L-thyronine + [thyroglobulin]-dehydroalanine + 2 H2O [RHEA:48968]
  [thyroglobulin]-L-tyrosine + iodide + H2O2 + H(+) = [thyroglobulin]-3-iodo-L-tyrosine + 2 H2O [RHEA:48956]

Pathway: thyroid hormone biosynthesis (hormone biosynthesis) in Nothocercus julius.
